Organism: Steroidobacter denitrificans DSM 18526, genome GCF_001579945.1 (Gammaproteobacteria); 3 of 3 orthologous groups of one pathway present.

- ThrB, Homoserine kinase (COG0083; EC 2.7.1.39): ACG33_RS08525 (WP_066920366.1, 311 aa)
  L-homoserine + ATP = O-phospho-L-homoserine + ADP + H(+)
- SrkA, Homoserine kinase (COG2334; EC 2.7.1.39): ACG33_RS10025 (WP_066923180.1, 332 aa)
  L-homoserine + ATP = O-phospho-L-homoserine + ADP + H(+)
- ThrC, Threonine synthase (COG0498; EC 4.2.3.1): ACG33_RS08520 (WP_066920364.1, 433 aa)
  O-phospho-L-homoserine + H2O = L-threonine + phosphate

Pathway or system: Threonine biosynthesis.
